A KEGG organism pathway
Organism: Umezawaea sp. Da 62-37 (Prokaryotes > Bacteria > Actinomycetota > Umezawaea)
The steps and any description are KEGG's general ones. This genome's genes are matched to them by orthology.

## Reaction sequence 1
1. Sulfate <=> Adenylyl sulfate. ATP + Sulfate <=> Diphosphate + Adenylyl sulfate (R00529, EC 2.7.7.4). Catalysed by sulfate adenylyltransferase subunit 1: RM788_34935; sulfate adenylyltransferase subunit 2: cysD (RM788_34940).
2. Adenylyl sulfate => 3'-Phosphoadenylyl sulfate. ATP + Adenylyl sulfate <=> ADP + 3'-Phosphoadenylyl sulfate (R00509, EC 2.7.1.25). Catalysed by adenylylsulfate kinase: cysC (RM788_43755).
3. 3'-Phosphoadenylyl sulfate => Sulfite. Thioredoxin + 3'-Phosphoadenylyl sulfate <=> Thioredoxin disulfide + Sulfite + Adenosine 3',5'-bisphosphate (R02021, EC 1.8.4.8). Catalysed by phosphoadenosine phosphosulfate reductase: RM788_34945.
4. Sulfite <=> Hydrogen sulfide. Hydrogen sulfide + 6 Oxidized ferredoxin + 3 H2O <=> Sulfite + 6 Reduced ferredoxin + 6 H+ (R00859, EC 1.8.7.1). Catalysed by sulfite reductase (ferredoxin): RM788_34955.

## Further reactions
  O-Acetyl-L-serine + Hydrogen sulfide => L-Cysteine. O-Acetyl-L-serine + Hydrogen sulfide <=> L-Cysteine + Acetate (R00897, EC 2.5.1.47). Catalysed by cysteine synthase: RM788_11570.
  O-Succinyl-L-homoserine + Hydrogen sulfide => Succinate + L-Homocysteine. O-Succinyl-L-homoserine + Hydrogen sulfide <=> L-Homocysteine + Succinate (R01288, EC 2.5.1.48). Catalysed by cystathionine gamma-synthase: RM788_01900, RM788_29460.
  Thiosulfate => Sulfite. Thiosulfate + Cyanide ion <=> Sulfite + Thiocyanate (R01931, EC 2.8.1.1). Catalysed by thiosulfate/3-mercaptopyruvate sulfurtransferase: RM788_06985, RM788_23590, RM788_36505.
  L-Homoserine => O-Succinyl-L-homoserine. Succinyl-CoA + L-Homoserine <=> CoA + O-Succinyl-L-homoserine (R01777, EC 2.3.1.46). Catalysed by homoserine O-acetyltransferase/O-succinyltransferase: RM788_20120.
  Taurine => Sulfite. Taurine + 2-Oxoglutarate + Oxygen <=> Sulfite + Aminoacetaldehyde + Succinate + CO2 (R05320, EC 1.14.11.17). Catalysed by taurine dioxygenase: RM788_08040.
  Alkanesulfonate => Sulfite. Alkanesulfonate + Reduced FMN + Oxygen <=> Aldehyde + FMN + Sulfite + H2O (R07210, EC 1.14.14.5). Catalysed by FMN reductase: RM788_19975, RM788_26480, ssuE (RM788_30530); alkanesulfonate monooxygenase: RM788_20000, RM788_24065, RM788_48165.
  Methanesulfonic acid => Sulfite. Methanesulfonic acid + Reduced FMN + Oxygen <=> FMN + Sulfite + H2O + Formaldehyde (R10206, EC 1.14.14.34, 1.14.14.5). Catalysed by FMN reductase: RM788_19975, RM788_26480, ssuE; alkanesulfonate monooxygenase: RM788_20000, RM788_24065, RM788_48165.

## Other genes on the map
  RM788_08050: glycine betaine ABC transporter substrate-binding protein [K15551]
  RM788_08055: ABC transporter permease [K15552]
  RM788_08045: ABC transporter ATP-binding protein [K10831; EC 7.6.2.7]
  RM788_24070: ABC transporter substrate-binding protein [K15553]
  RM788_34930: ABC transporter substrate-binding protein [K15553]
  RM788_24080: ABC transporter permease [K15554]
  RM788_34920: ABC transporter permease [K15554]
  RM788_24075: ABC transporter ATP-binding protein [K15555; EC 7.6.2.14]
  RM788_34925: ABC transporter ATP-binding protein [K15555; EC 7.6.2.14]

## Compounds on the reference map, across all species
Acetate; Succinate; 3'-Phosphoadenylyl sulfate; Adenosine 3',5'-bisphosphate; Sulfate; L-Serine; Acetaldehyde; Sulfur; Sulfite; L-Cysteine; L-Homocysteine; Adenylyl sulfate; Taurine; L-Homoserine; Hydrogen sulfide; Thiosulfate; Methanethiol; Dimethyl sulfide; O-Acetyl-L-serine; O-Succinyl-L-homoserine; Trithionate; Tetrathionate; 2-(Methylthio)ethanesulfonate; S,S-Dimethyl-beta-propiothetin; 3-(Methylthio)propanoate; Dimethyl sulfone; Dimethyl sulfoxide; Methanesulfonic acid; Alkanesulfonate; S-Sulfanylglutathione; Polysulfide; 3-(Methylthio)propanoyl-CoA; 3-(Methylthio)acryloyl-CoA; Protein-trisulfide

This pathway is Sulfur metabolism - Umezawaea sp. Da 62-37.
KEGG pathway ume00920
Class: Metabolism > Energy metabolism

Sulfur is an essential element for life and the metabolism of organic sulfur compounds plays an important role in the global sulfur cycle. Sulfur occurs in various oxidation states ranging from +6 in sulfate to -2 in sulfide (H2S). Sulfate reduction can occur in both an energy consuming assimilatory pathway and an energy producing dissimilatory pathway. The assimilatory pathway, which is found in a wide range of organisms, produces reduced sulfur compounds for the biosynthesis of S-containing amino acids and does not lead to direct excretion of sulfide. In the dissimilatory pathway, which is restricted to obligatory anaerobic bacterial and archaeal lineages, sulfate (or sulfur) is the terminal electron acceptor of the respiratory chain producing large quantities of inorganic sulfide. Both pathways start from the activation of sulfate by reaction with ATP to form adenylyl sulfate (APS). In the assimilatory pathway APS is converted to 3'-phosphoadenylyl sulfate (PAPS) and then reduced to sulfite, and sulfite is further reduced to sulfide by the assimilatory sulfite reductase. In the dissimilatory pathway APS is directly reduced to sulfite, and sulfite is further reduced to sulfide by the dissimilatory sulfite reductase. The capacity for oxidation of sulfur is quite widespread among bacteria and archaea, comprising phototrophs and chemolithoautotrophs. The SOX (sulfur-oxidation) system is a well-known sulfur oxidation pathway and is found in both photosynthetic and non-photosynthetic sulfur-oxidizing bacteria. Green sulfur bacteria and purple sulfur bacteria carry out anoxygenic photosynthesis with reduced sulfur compounds such as sulfide and elemental sulfur, as well as thiosulfate (in some species with the SOX system), as the electron donor for photoautotrophic growth. In some chemolithoautotrophic sulfur oxidizers (such as Thiobacillus denitrificans), it has been suggested that dissimilatory sulfur reduction enzymes operate in the reverse direction, forming a sulfur oxidation pathway from sulfite to APS and then to sulfate.

## Modules complete in this genome
  Assimilatory sulfate reduction, sulfate => H2S (M00176)

## Related pathways
  Glycine, serine and threonine metabolism; Cysteine and methionine metabolism; Methane metabolism; Other carbon fixation pathways
